Organism: Garciella nitratireducens DSM 15102. Proteins placed by automatic annotation (unreviewed entries).

Sub-pathway: FAD from FMN
Step 1 of 1: FAD synthase (EC 2.7.7.2); riboflavin kinase (EC 2.7.1.26). Genes: SAMN02745973_00161 (A0A1T4JWC3)
  FMN + ATP + H(+) = FAD + diphosphate [RHEA:17237]
  riboflavin + ATP = FMN + ADP + H(+) [RHEA:14357]

Pathway: FAD biosynthesis (cofactor biosynthesis) in Garciella nitratireducens DSM 15102.
